Clusters of the STRING functional association network
Organism: Arabidopsis thaliana
Each line gives the genes, then the name.

T14C9.60, F3N11.9, F15N18.20, F8M12.23, F18C1-2 -> Spen paralogue and orthologue SPOC, C-terminal, and BTB/POZ domain-containing protein
NIH, F10A8.1, SRC2, F4F15.230, F16B3.3 -> Mixed, incl. DExH-box ATP-dependent RNA helicase, R3H domain, and DEx/H-box helicases activate type I IFN and inflammatory cytokines production
A0JPV5_ARATH, Q29Q74_ARATH, Q8LAD4_ARATH, Q8RXT7_ARATH, T4M8.22 -> Mixed, incl. Protein of unknown function (DUF1517), and At5g01610-like superfamily
GC2, SECA2, F4HUG8_ARATH, T5A14.14, CTN, F4I5Q9_ARATH, F2H15.22, SCY2, F4J9U2_ARATH, F21M12.21, SECE1, CTPA2, T6D20.26, T1F9.14, F8D20.170, F8D20.220, F8D20.230, LCR15, GAG1At, Q1G3K1_ARATH, Q1PEM2_ARATH, F6P23.10, F6P23.22, T6A23.22, Q6NMZ5_ARATH, Q84TJ4_ARATH, GC3, F20H23.20, GC1-2, LTD, GC4, EMB2799, F20M13.50, T20D1.60, F9L1.39, K11J9.2, K2A18.16, F3C22_20, T17J13.150, F16M2_10, PP16-1, CAF1-2, KIN7M, SEC1B, T12J5.80 -> Mixed, incl. Protein BPS1, chloroplastic, and Golgin subfamily A member 5
SECA2, F4HUG8_ARATH, CTN, SCY2, F4J9U2_ARATH, F21M12.21, SECE1, CTPA2, T6D20.26, T1F9.14, F8D20.170, F8D20.220, F8D20.230, F6P23.10, F6P23.22, Q6NMZ5_ARATH, F20H23.20, LTD, EMB2799, F20M13.50, F9L1.39, K2A18.16, PP16-1, CAF1-2, KIN7M, SEC1B, T12J5.80 -> Mixed, incl. Protein BPS1, chloroplastic, and SecE/Sec61-gamma subunits of protein translocation complex
F4J9U2_ARATH, F21M12.21, CTPA2, T6D20.26, F8D20.170, F8D20.220, F8D20.230, F6P23.10, F6P23.22, Q6NMZ5_ARATH, LTD, EMB2799, CAF1-2, KIN7M, T12J5.80 -> Mixed, incl. Protein BPS1, chloroplastic, and Tail specific protease
F4J9U2_ARATH, F21M12.21, T6D20.26, F8D20.170, F8D20.220, F8D20.230, Q6NMZ5_ARATH, EMB2799, CAF1-2, KIN7M -> Mixed, incl. Protein BPS1, chloroplastic, and CCR4-NOT transcription complex subunit 7/8/Pop2
F4J9U2_ARATH, T6D20.26, F8D20.230, CAF1-2, KIN7M -> Mixed, incl. CCR4-NOT transcription complex subunit 7/8/Pop2, and Protein BPS1, chloroplastic
F4HUG8_ARATH, CTN, T1F9.14, F20H23.20, F9L1.39, K2A18.16, PP16-1, SEC1B -> Mixed, incl. Conserved mid region of cactin, and Secretory granule
GC2, T5A14.14, F4I5Q9_ARATH, F2H15.22, LCR15, GAG1At, Q1G3K1_ARATH, Q1PEM2_ARATH, T6A23.22, Q84TJ4_ARATH, GC3, GC1-2, GC4, T20D1.60, K11J9.2, F3C22_20, T17J13.150, F16M2_10 -> Mostly uncharacterized, incl. Golgin subfamily A member 5, and Uncharacterised conserved protein UCP012943
T5A14.14, F4I5Q9_ARATH, F2H15.22, GAG1At, Q1G3K1_ARATH, Q1PEM2_ARATH, T20D1.60, K11J9.2, F3C22_20, T17J13.150, F16M2_10 -> Mostly uncharacterized, incl. Uncharacterised conserved protein UCP012943, and Uncharacterised conserved protein UCP015417, vWA
T5A14.14, GAG1At, T20D1.60, K11J9.2, F3C22_20, T17J13.150 -> Mixed, incl. Uncharacterised conserved protein UCP012943, and WNT ligand biogenesis and trafficking
GC2, LCR15, Q84TJ4_ARATH, GC3, GC1-2, GC4 -> Golgin subfamily A member 5, and Small GTPase binding
RH24, DRT111, T8K22.13, RRC1, MOJ9.5 -> Mixed, incl. Protein RRC1-like, cwf21 domain, and Tudor domain
F17A14.4, F4JAF4_ARATH, T13E15.12, ACA4-2, T4C15.20, PCMP-E34, F4B12.2, F17N18.110, Q84JV6_ARATH, CLT3, Q8W106_ARATH, T13D8.12, Q94K52_ARATH, K9L2.5, TIC20-V, F28D10_30, Q9LV56_ARATH, F11A17.22, emb1273, TIC20-IV -> Mixed, incl. Methyltransferase (Class A), and Chloroplast import apparatus Tic20-like
ACA4-2, PCMP-E34, CLT3, Q8W106_ARATH, K9L2.5, TIC20-V, F28D10_30, Q9LV56_ARATH, F11A17.22, TIC20-IV -> Mixed, incl. Chloroplast import apparatus Tic20-like, and Glutathione transport
PCMP-E34, CLT3, Q8W106_ARATH, TIC20-V, TIC20-IV -> Chloroplast import apparatus Tic20-like, and Glutathione transport
F17A14.4, F4JAF4_ARATH, T13E15.12, T4C15.20, F4B12.2, F17N18.110, Q84JV6_ARATH, T13D8.12, Q94K52_ARATH, emb1273 -> Mixed, incl. Methyltransferase (Class A), and Polyketide cyclase/dehydrase-like ORF3
T13E15.12, T4C15.20, F4B12.2, F17N18.110, emb1273 -> Mixed, incl. Cellular response to salt stress, and Pentacotripeptide-repeat region of PRORP
T12C22.3, AT2G01755, ABC1K7, T9L24.34, T6A23.23, F4JA39_ARATH, SBT4.5, MRB17.12, MCK7.7, SBT5.5, F4KFF0_ARATH, K24M7.15, T11H3.50, CURT1A, F4P9.5, PAP2, PAP11, PAP1, PAP3, ALDH22A1, PVA41, Q1G3L2_ARATH, SRG1, T12H20.11, FBN5, F17A13.220, AGD2, CURT1D, F17N18.90, PAP13-2, PAP10, Q93W91_ARATH, PAP8-2, F4C21.13, Q94C78_ARATH, GRF9-2, MLP165, MRO11.7, TIL, CCB2, SBT1.3, T30N20_90, RAF1.1, F6N7.27, PAP4-2, PAP6-2, T4L20.60, PAP9, F5K20_290, AtHBP1, F5H14.11, T2J13.210, F19K16.31, CHL, T12G13.120, PES1 -> Mixed, incl. Plastid-lipid-associated protein, and BT1 family
AT2G01755, T9L24.34, T6A23.23, F4JA39_ARATH, SBT4.5, SBT5.5, F4KFF0_ARATH, K24M7.15, CURT1A, Q1G3L2_ARATH, F17A13.220, CURT1D, F17N18.90, F4C21.13, Q94C78_ARATH, MLP165, MRO11.7, CCB2, SBT1.3, T30N20_90, RAF1.1, F6N7.27, F5H14.11, F19K16.31, T12G13.120 -> Mixed, incl. S-layer homology domain, and Protein CURVATURE THYLAKOID 1
AT2G01755, T9L24.34, T6A23.23, F4JA39_ARATH, F4KFF0_ARATH, K24M7.15, CURT1A, F17A13.220, CURT1D, F17N18.90, F4C21.13, Q94C78_ARATH, MRO11.7, CCB2, T30N20_90, RAF1.1, F6N7.27, F5H14.11, F19K16.31 -> Mixed, incl. S-layer homology domain, and Protein CURVATURE THYLAKOID 1
T6A23.23, F4KFF0_ARATH, CURT1A, F17A13.220, CURT1D, F4C21.13, Q94C78_ARATH, CCB2, RAF1.1, F6N7.27, F5H14.11 -> Mixed, incl. Protein CURVATURE THYLAKOID 1, and Protein CHAPERONE-LIKE PROTEIN OF POR1-like
CURT1A, F17A13.220, CURT1D, Q94C78_ARATH, CCB2, F5H14.11 -> Protein CURVATURE THYLAKOID 1, and Protein CHAPERONE-LIKE PROTEIN OF POR1-like
AT2G01755, K24M7.15, MRO11.7, T30N20_90, F19K16.31 -> S-layer homology domain, and Folate-biopterin transporter
T12C22.3, ABC1K7, MRB17.12, PAP2, PAP11, PAP1, PAP3, ALDH22A1, PVA41, SRG1, T12H20.11, FBN5, AGD2, PAP13-2, PAP10, Q93W91_ARATH, PAP8-2, GRF9-2, TIL, PAP4-2, PAP6-2, T4L20.60, PAP9, F5K20_290, AtHBP1, T2J13.210, CHL, PES1 -> Mixed, incl. Plastid-lipid-associated protein, and Lipocalin/cytosolic fatty-acid binding domain
T12C22.3, MRB17.12, ALDH22A1, PVA41, SRG1, T12H20.11, AGD2, Q93W91_ARATH, GRF9-2, TIL, T4L20.60, F5K20_290, AtHBP1, T2J13.210, CHL -> Mixed, incl. Lipocalin/cytosolic fatty-acid binding domain, and Universal stress protein A family
MRB17.12, T12H20.11, GRF9-2, TIL, AtHBP1, CHL -> Mixed, incl. Lipocalin/cytosolic fatty-acid binding domain, and SOUL haem-binding protein
T12C22.3, PVA41, SRG1, Q93W91_ARATH, F5K20_290 -> Universal stress protein A family, and PapD-like superfamily
ABC1K7, PAP2, PAP11, PAP1, PAP3, FBN5, PAP13-2, PAP10, PAP8-2, PAP4-2, PAP6-2, PAP9, PES1 -> Plastid-lipid-associated protein
PAP2, PAP1, FBN5, PAP13-2, PAP10, PAP8-2, PAP6-2, PAP9 -> Plastid-lipid-associated protein
T6J4.10, SR34A, THO5A, F9L1.14, THO2, F12A24.12, F4IVU7_ARATH, F4J6D3_ARATH, SR34B, F4JR84_ARATH, THO5B, SR34, U2AF65A, SAP18, T19P19.70, RSZ22, RSZ21, RS31, RS41, SCL28, Q3EAP8_ARATH, RH15, ALY4, SR45A, SCL30, THO6, U2AF65B, ALY2-2, ALY1-2, F16P2.41, THO7A, Q8RWN3_ARATH, T13D8.9, RS2Z33, THO1, ALY3-2, F23C21.4, RH34, THO3, SC35, U2AF35B, RH56, SCL30A, Q9LIL3_ARATH, SF1, MOS11, BTR1, THO7B, U2AF35A, SR45, SCL33-2, RSZ22A, SR30, RS31A -> RNA Polymerase II Transcription Termination, and U2AF complex
ABC1K7, PAP11, PAP3, PAP4-2, PES1 -> Plastid-lipid-associated protein, and Diacylglycerol acyltransferase
SR34A, THO5A, THO2, F4IVU7_ARATH, F4J6D3_ARATH, SR34B, F4JR84_ARATH, THO5B, SR34, U2AF65A, RSZ22, RSZ21, RS31, SCL28, Q3EAP8_ARATH, RH15, ALY4, SR45A, SCL30, THO6, U2AF65B, ALY2-2, ALY1-2, THO7A, RS2Z33, THO1, ALY3-2, F23C21.4, THO3, SC35, U2AF35B, RH56, SCL30A, Q9LIL3_ARATH, SF1, MOS11, THO7B, U2AF35A, SR45, SCL33-2, RSZ22A, SR30, RS31A -> RNA Polymerase II Transcription Termination, and U2AF complex
AT1G18335, Dl3935W, AT4G19985, MAK10, F4JQU9_ARATH, NAA25, RABB1A, MAK3, T14P8.15, NAT4, NSI, F5K7.26, F21B7.25, NAA20, AVT1E, ELI5, Q8S8E7_ARATH, SKS1, NAA15, T13J8.140, F28B23.27, F28P5.8, KTI2, F5E6.6, PILS3, T9J14.19, MXA21.18, CRK4, NAA10, SOT7, F2I11.230, Q9LID7_ARATH, T23E23.19, TAAC, T24D18.18, SULTR1;1, F14N22.2, F6D8.19, RDL5-2, AMT1-4, F17M5.160, ASMT, CP5, T28I24.15, T7F6.19, T7F6.17 -> Mixed, incl. GNAT domain, and N-terminal peptidyl-methionine acetylation
AT1G18335, AT4G19985, MAK10, F4JQU9_ARATH, NAA25, MAK3, NAT4, NSI, F5K7.26, F21B7.25, NAA20, ELI5, Q8S8E7_ARATH, NAA15, T13J8.140, F28B23.27, F28P5.8, F5E6.6, T9J14.19, NAA10, F2I11.230, T23E23.19, F6D8.19, ASMT, T7F6.19, T7F6.17 -> GNAT domain, and N-terminal peptidyl-methionine acetylation
AT1G18335, MAK10, NAA25, MAK3, NAT4, F21B7.25, NAA20, NAA15, F5E6.6, T9J14.19, NAA10, F2I11.230, F6D8.19 -> Mixed, incl. N-terminal protein acetyltransferase complex, and Histone H2A acetylation
SR34A, F4IVU7_ARATH, SR34B, SR34, U2AF65A, RSZ22, RSZ21, RS31, SCL28, Q3EAP8_ARATH, SR45A, SCL30, U2AF65B, RS2Z33, F23C21.4, SC35, U2AF35B, SCL30A, SF1, U2AF35A, SR45, SCL33-2, RSZ22A, SR30, RS31A -> U2AF complex, and Spliceosome
MAK10, NAA25, MAK3, NAA20, NAA15, F5E6.6, NAA10, F2I11.230 -> N-terminal protein acetyltransferase complex, and Tetratricopeptide repeat
AT4G19985, NSI, F5K7.26, ELI5, Q8S8E7_ARATH, T13J8.140, F28B23.27, F28P5.8, T23E23.19, ASMT, T7F6.19, T7F6.17 -> GNAT domain
